Pathway: Thiamine metabolism - Corynebacterium ulcerans 809
KEGG pathway cuc00730
Organism: Corynebacterium ulcerans 809 (Prokaryotes > Bacteria > Actinomycetota > Corynebacterium)
Projected from a reference pathway through KEGG orthologs, so not all of it need apply to this organism.
Class: Metabolism > Metabolism of cofactors and vitamins

## Thiamine biosynthesis, prokaryotes, AIR (+ DXP/glycine) => TMP/TPP (module M00895, partly present)
1. Sulfur-carrier protein => Adenylyl-[sulfur-carrier protein]. Reaction R07459. No gene is listed for this step.
2. Adenylyl-[sulfur-carrier protein] => Thiocarboxy-[sulfur-carrier protein]. Reaction R07461. No gene is listed for this step.
3. New starting compound: Glycine => Iminoglycine. Glycine + Oxygen <=> Iminoglycine + Hydrogen peroxide (R07463, EC 1.4.3.19). Catalysed by glycine oxidase: thiO (CULC809_01415).
4. 1-Deoxy-D-xylulose 5-phosphate + Iminoglycine + Thiocarboxy-[sulfur-carrier protein] => 2-[(2R,5Z)-2-Carboxy-4-methylthiazol-5(2H)-ylidene]ethyl phosphate. 1-Deoxy-D-xylulose 5-phosphate + Iminoglycine + Thiocarboxy-[sulfur-carrier protein] <=> 2-[(2R,5Z)-2-Carboxy-4-methylthiazol-5(2H)-ylidene]ethyl phosphate + Sulfur-carrier protein + 2 H2O (R10247, EC 2.8.1.10). Catalysed by thiazole synthase: thiG (CULC809_01417).
5. 2-[(2R,5Z)-2-Carboxy-4-methylthiazol-5(2H)-ylidene]ethyl phosphate => 2-(2-Carboxy-4-methylthiazol-5-yl)ethyl phosphate. Reaction R09977. No gene is listed for this step.
6. New starting compound: Aminoimidazole ribotide => 4-Amino-2-methyl-5-(phosphooxymethyl)pyrimidine. Aminoimidazole ribotide + S-Adenosyl-L-methionine <=> 4-Amino-2-methyl-5-(phosphooxymethyl)pyrimidine + 5'-Deoxyadenosine + L-Methionine + Formate + CO (R03472, EC 4.1.99.17). Catalysed by phosphomethylpyrimidine synthase: thiC (CULC809_01413).
7. 4-Amino-2-methyl-5-(phosphooxymethyl)pyrimidine => 4-Amino-5-hydroxymethyl-2-methylpyrimidine diphosphate. ATP + 4-Amino-2-methyl-5-(phosphooxymethyl)pyrimidine <=> ADP + 4-Amino-5-hydroxymethyl-2-methylpyrimidine diphosphate (R04509, EC 2.7.4.7). Catalysed by hydroxymethylpyrimidine/phosphomethylpyrimidine kinase: thiD (CULC809_01419).
8. 4-Amino-5-hydroxymethyl-2-methylpyrimidine diphosphate + 2-(2-Carboxy-4-methylthiazol-5-yl)ethyl phosphate => Thiamin monophosphate. 4-Amino-5-hydroxymethyl-2-methylpyrimidine diphosphate + 2-(2-Carboxy-4-methylthiazol-5-yl)ethyl phosphate <=> Thiamin monophosphate + Diphosphate + CO2 (R10712, EC 2.5.1.3). Catalysed by thiamine-phosphate pyrophosphorylase: thiE (CULC809_01414).
9. Thiamin monophosphate => Thiamin diphosphate. ATP + Thiamin monophosphate <=> ADP + Thiamin diphosphate (R00617, EC 2.7.4.16). Catalysed by thiamine-monophosphate kinase: thiL (CULC809_00971).

## Thiamine salvage pathway, HMP/HET => TMP (module M00899, partly present)
1. 5-(2-Hydroxyethyl)-4-methylthiazole => 4-Methyl-5-(2-phosphooxyethyl)thiazole. Reaction R04448. No gene is listed for this step.
2. New starting compound: 4-Amino-5-hydroxymethyl-2-methylpyrimidine => 4-Amino-2-methyl-5-(phosphooxymethyl)pyrimidine. ATP + 4-Amino-5-hydroxymethyl-2-methylpyrimidine <=> ADP + 4-Amino-2-methyl-5-(phosphooxymethyl)pyrimidine (R03471, EC 2.7.1.49). Catalysed by hydroxymethylpyrimidine/phosphomethylpyrimidine kinase: thiD.
3. 4-Amino-2-methyl-5-(phosphooxymethyl)pyrimidine => 4-Amino-5-hydroxymethyl-2-methylpyrimidine diphosphate. Reaction R04509 (thiD), as in step 7 of module M00895.
4. 4-Amino-5-hydroxymethyl-2-methylpyrimidine diphosphate + 4-Methyl-5-(2-phosphooxyethyl)thiazole => Thiamin monophosphate. 4-Amino-5-hydroxymethyl-2-methylpyrimidine diphosphate + 4-Methyl-5-(2-phosphooxyethyl)thiazole <=> Diphosphate + Thiamin monophosphate (R03223, EC 2.5.1.3). Catalysed by thiamine-phosphate pyrophosphorylase: thiE.

## Further reactions
  Thiamin monophosphate => Thiamine. Thiamin monophosphate + H2O <=> Thiamine + Orthophosphate (R02135, EC 3.1.3.100). Catalysed by ribosome biogenesis GTPase / thiamine phosphate phosphatase: CULC809_00577.
  Thiamin diphosphate => Thiamin monophosphate. Thiamin diphosphate + H2O <=> Thiamin monophosphate + Orthophosphate (R00615, EC 3.6.1.-). Catalysed by ribosome biogenesis GTPase / thiamine phosphate phosphatase: CULC809_00577.
  Thiamin diphosphate => Thiamin triphosphate. Thiamin diphosphate + ADP <=> Thiamin triphosphate + AMP (R11319, EC 2.7.4.3). Catalysed by adenylate kinase: adk (CULC809_00432).
  D-Glyceraldehyde 3-phosphate + Pyruvate => 1-Deoxy-D-xylulose 5-phosphate. Pyruvate + D-Glyceraldehyde 3-phosphate <=> 1-Deoxy-D-xylulose 5-phosphate + CO2 (R05636, EC 2.2.1.7). Catalysed by 1-deoxy-D-xylulose-5-phosphate synthase: dxs (CULC809_01295).
  [Enzyme]-cysteine + L-Cysteine => [Enzyme]-S-sulfanylcysteine. [Enzyme]-cysteine + L-Cysteine <=> [Enzyme]-S-sulfanylcysteine + L-Alanine (R07460, EC 2.8.1.7). Catalysed by cysteine desulfurase: CULC809_00910.

## Compounds on the reference map, across all species
NAD+; Pyridoxal phosphate; Pyruvate; Glycine; Thiamin diphosphate; L-Tyrosine; L-Cysteine; D-Glyceraldehyde 3-phosphate; Thiamine; Thiamin monophosphate; 4-Amino-5-hydroxymethyl-2-methylpyrimidine; Thiamine acetic acid; Thiamin triphosphate; Aminoimidazole ribotide; 5-(2-Hydroxyethyl)-4-methylthiazole; 4-Methyl-5-(2-phosphooxyethyl)thiazole; 4-Amino-2-methyl-5-(phosphooxymethyl)pyrimidine; 4-Amino-5-hydroxymethyl-2-methylpyrimidine diphosphate; Thiamine aldehyde; 1-Deoxy-D-xylulose 5-phosphate; Iminoglycine; Sulfur-carrier protein; [Enzyme]-cysteine; [Enzyme]-S-sulfanylcysteine; Adenylyl-[sulfur-carrier protein]; Thiocarboxy-[sulfur-carrier protein]; N-Formyl-4-amino-5-aminomethyl-2-methylpyrimidine; 2-[(2R,5Z)-2-Carboxy-4-methylthiazol-5(2H)-ylidene]ethyl phosphate; 2-(2-Carboxy-4-methylthiazol-5-yl)ethyl phosphate; 4-Amino-5-aminomethyl-2-methylpyrimidine; ADP-5-ethyl-4-methylthiazole-2-carboxylate

## Related pathways
  Glycolysis / Gluconeogenesis; Purine metabolism; Glycine, serine and threonine metabolism; Cysteine and methionine metabolism; Phenylalanine, tyrosine and tryptophan biosynthesis; Vitamin B6 metabolism
